Protein lipoylation via endogenous pathway in Pengzhenrongella sicca

Class: Protein modification. Proteins placed by automatic annotation (unreviewed entries).

Sub-pathway: protein N(6)-(lipoyl)lysine from octanoyl-[acyl-carrier-protein]
Step 1 of 2: lipoyl(octanoyl) transferase (EC 2.3.1.181). Genes: lipB (J4E96_13590, A0A8A4ZAD5)
  octanoyl-[ACP] + L-lysyl-[protein] = N(6)-octanoyl-L-lysyl-[protein] + holo-[ACP] + H(+) [RHEA:17665]
Step 2 of 2: lipoyl synthase (EC 2.8.1.8). Genes: lipA (J4E96_13600, A0A8A4ZD47)
  [[Fe-S] cluster scaffold protein carrying a second [4Fe-4S](2+) cluster] + N(6)-octanoyl-L-lysyl-[protein] + 2 oxidized [2Fe-2S]-[ferredoxin] + 2 S-adenosyl-L-methionine + 4 H(+) = [[Fe-S] cluster scaffold protein] + N(6)-[(R)-dihydrolipoyl]-L-lysyl-[protein] + 4 Fe(3+) + 2 hydrogen sulfide + 2 5'-deoxyadenosine + 2 L-methionine + 2 reduced [2Fe-2S]-[ferredoxin] [RHEA:16585]
